Purine metabolism - Nitrosopumilus sp. K4
KEGG pathway nip00230
Organism: Nitrosopumilus sp. K4 (Prokaryotes > Archaea > Nitrososphaerota > Nitrosopumilus)
Genes are placed on KEGG's reference pathway by orthology. The organism may not use every step.
Class: Metabolism > Nucleotide metabolism

Adenine ribonucleotide biosynthesis, IMP => ADP,ATP (module M00049, complete in this genome)
Step 1: IMP => N6-(1,2-Dicarboxyethyl)-AMP. GTP + IMP + L-Aspartate <=> GDP + Orthophosphate + N6-(1,2-Dicarboxyethyl)-AMP (R01135, EC 6.3.4.4). Catalysed by adenylosuccinate synthase: NsoK4_01155.
Step 2: N6-(1,2-Dicarboxyethyl)-AMP => AMP. N6-(1,2-Dicarboxyethyl)-AMP <=> Fumarate + AMP (R01083, EC 4.3.2.2). Catalysed by adenylosuccinate lyase: purB (NsoK4_01005).
Step 3: AMP <=> ADP. ATP + AMP <=> 2 ADP (R00127, EC 2.7.4.3). Catalysed by adenylate kinase: NsoK4_06535; adenylate kinase: NsoK4_00605.
Step 4: ADP <=> ATP. ATP + NDP <=> ADP + Nucleoside triphosphate (R00331, EC 2.7.4.6). Catalysed by nucleoside-diphosphate kinase: ndk (NsoK4_07780).

De novo purine biosynthesis, PRPP + glutamine => IMP (module M00048, partly present)
Step 1: 5-Phospho-alpha-D-ribose 1-diphosphate + L-Glutamine => 5-Phosphoribosylamine. 5-Phosphoribosylamine + Diphosphate + L-Glutamate <=> L-Glutamine + 5-Phospho-alpha-D-ribose 1-diphosphate + H2O (R01072, EC 2.4.2.14). Catalysed by amidophosphoribosyltransferase: NsoK4_03720.
Step 2: 5-Phosphoribosylamine => 5'-Phosphoribosylglycinamide. ATP + 5-Phosphoribosylamine + Glycine <=> ADP + Orthophosphate + 5'-Phosphoribosylglycinamide (R04144, EC 6.3.4.13). Catalysed by phosphoribosylamine---glycine ligase: purD (NsoK4_02160).
Step 3: 5'-Phosphoribosylglycinamide => 5'-Phosphoribosyl-N-formylglycinamide. 10-Formyltetrahydrofolate + 5'-Phosphoribosylglycinamide <=> Tetrahydrofolate + 5'-Phosphoribosyl-N-formylglycinamide (R04325, EC 2.1.2.2). Catalysed by phosphoribosylglycinamide formyltransferase 1: NsoK4_02185.
Step 4: 5'-Phosphoribosyl-N-formylglycinamide => 2-(Formamido)-N1-(5'-phosphoribosyl)acetamidine. ATP + 5'-Phosphoribosyl-N-formylglycinamide + L-Glutamine + H2O <=> ADP + Orthophosphate + 2-(Formamido)-N1-(5'-phosphoribosyl)acetamidine + L-Glutamate (R04463, EC 6.3.5.3). Catalysed by phosphoribosylformylglycinamidine synthase subunit PurS: purS (NsoK4_03700); phosphoribosylformylglycinamidine synthase subunit PurQ / glutaminase: purQ (NsoK4_03710); phosphoribosylformylglycinamidine synthase subunit PurL: purL (NsoK4_03715).
Step 5: 2-(Formamido)-N1-(5'-phosphoribosyl)acetamidine => Aminoimidazole ribotide. ATP + 2-(Formamido)-N1-(5'-phosphoribosyl)acetamidine <=> ADP + Orthophosphate + Aminoimidazole ribotide (R04208, EC 6.3.3.1). Catalysed by phosphoribosylformylglycinamidine cyclo-ligase: NsoK4_05380.
Step 6: Aminoimidazole ribotide => 5-Carboxyamino-1-(5-phospho-D-ribosyl)imidazole. ATP + Aminoimidazole ribotide + HCO3- <=> ADP + Orthophosphate + 5-Carboxyamino-1-(5-phospho-D-ribosyl)imidazole (R07404, EC 6.3.4.18). Catalysed by 5-(carboxyamino)imidazole ribonucleotide synthase: NsoK4_04095.
Step 7: 5-Carboxyamino-1-(5-phospho-D-ribosyl)imidazole <=> 1-(5-Phospho-D-ribosyl)-5-amino-4-imidazolecarboxylate (R07405, EC 5.4.99.18). Catalysed by 5-(carboxyamino)imidazole ribonucleotide mutase: purE (NsoK4_04100).
Step 8: 1-(5-Phospho-D-ribosyl)-5-amino-4-imidazolecarboxylate <=> 1-(5'-Phosphoribosyl)-5-amino-4-(N-succinocarboxamide)-imidazole. ATP + 1-(5-Phospho-D-ribosyl)-5-amino-4-imidazolecarboxylate + L-Aspartate <=> ADP + Orthophosphate + 1-(5'-Phosphoribosyl)-5-amino-4-(N-succinocarboxamide)-imidazole (R04591, EC 6.3.2.6). Catalysed by phosphoribosylaminoimidazole-succinocarboxamide synthase: purC (NsoK4_03740).
Step 9: 1-(5'-Phosphoribosyl)-5-amino-4-(N-succinocarboxamide)-imidazole <=> 1-(5'-Phosphoribosyl)-5-amino-4-imidazolecarboxamide. 1-(5'-Phosphoribosyl)-5-amino-4-(N-succinocarboxamide)-imidazole <=> Fumarate + 1-(5'-Phosphoribosyl)-5-amino-4-imidazolecarboxamide (R04559, EC 4.3.2.2). Catalysed by adenylosuccinate lyase: purB.
Step 10: 1-(5'-Phosphoribosyl)-5-amino-4-imidazolecarboxamide => 1-(5'-Phosphoribosyl)-5-formamido-4-imidazolecarboxamide. Formate + ATP + 1-(5'-Phosphoribosyl)-5-amino-4-imidazolecarboxamide <=> ADP + Orthophosphate + 1-(5'-Phosphoribosyl)-5-formamido-4-imidazolecarboxamide (R06975, EC 6.3.4.23). Catalysed by 5-formaminoimidazole-4-carboxamide-1-(beta)-D-ribofuranosyl 5'-monophosphate synthetase: NsoK4_03660, NsoK4_04330.
Step 11: 1-(5'-Phosphoribosyl)-5-formamido-4-imidazolecarboxamide <=> IMP. Reaction R01127. No gene is listed for this step.

Guanine ribonucleotide biosynthesis, IMP => GDP,GTP (module M00050, partly present)
Step 1: IMP => Xanthosine 5'-phosphate. IMP + NAD+ + H2O <=> Xanthosine 5'-phosphate + NADH + H+ (R01130, EC 1.1.1.205). Catalysed by IMP dehydrogenase: guaB (NsoK4_08375).
Step 2: Xanthosine 5'-phosphate => GMP. ATP + Xanthosine 5'-phosphate + Ammonia <=> AMP + Diphosphate + GMP (R01230, EC 6.3.5.2). Catalysed by GMP synthase (glutamine-hydrolysing): guaA (NsoK4_08395), NsoK4_08785. Alternatively: ATP + Xanthosine 5'-phosphate + L-Glutamine + H2O <=> AMP + Diphosphate + GMP + L-Glutamate (R01231, EC 6.3.5.2). Catalysed by GMP synthase (glutamine-hydrolysing): guaA, NsoK4_08785.
Step 3: GMP <=> GDP. Reaction R00332. No gene is listed for this step.
Step 4: GDP <=> GTP. ATP + GDP <=> ADP + GTP (R00330, EC 2.7.4.6). Catalysed by nucleoside-diphosphate kinase: ndk.

Deoxyribonucleotide biosynthesis, ADP/GDP/CDP/UDP => dATP/dGTP/dCTP/dUTP (module M00053, partly present)
Step 1: ADP => dADP. dADP + Thioredoxin disulfide + H2O <=> Thioredoxin + ADP (R02017, EC 1.17.4.1). Catalysed by ribonucleoside-diphosphate reductase alpha chain: NsoK4_00110.
Step 2: dADP <=> dATP. ATP + dADP <=> ADP + dATP (R01137, EC 2.7.4.6). Catalysed by nucleoside-diphosphate kinase: ndk.
Step 3: New starting compound: GDP => dGDP. dGDP + Thioredoxin disulfide + H2O <=> GDP + Thioredoxin (R02019, EC 1.17.4.1). Catalysed by ribonucleoside-diphosphate reductase alpha chain: NsoK4_00110.
Step 4: dGDP <=> dGTP. ATP + dGDP <=> ADP + dGTP (R01857, EC 2.7.4.6). Catalysed by nucleoside-diphosphate kinase: ndk.
Step 5: New starting compound: CDP => dCDP. dCDP + Thioredoxin disulfide + H2O <=> Thioredoxin + CDP (R02024, EC 1.17.4.1). Catalysed by ribonucleoside-diphosphate reductase alpha chain: NsoK4_00110.
Step 6: dCDP => dCTP. ATP + dCDP <=> ADP + dCTP (R02326, EC 2.7.4.6). Catalysed by nucleoside-diphosphate kinase: ndk.
Step 7: New starting compound: UDP => dUDP. dUDP + Thioredoxin disulfide + H2O <=> Thioredoxin + UDP (R02018, EC 1.17.4.1). Catalysed by ribonucleoside-diphosphate reductase alpha chain: NsoK4_00110.
Step 8: dUDP => dUTP. ATP + dUDP <=> ADP + dUTP (R02331, EC 2.7.4.6). Catalysed by nucleoside-diphosphate kinase: ndk.

Further reactions
D-Ribose 5-phosphate => 5-Phospho-alpha-D-ribose 1-diphosphate. ATP + D-Ribose 5-phosphate <=> AMP + 5-Phospho-alpha-D-ribose 1-diphosphate (R01049, EC 2.7.6.1). Catalysed by ribose-phosphate pyrophosphokinase: NsoK4_09430.
1-(5'-Phosphoribosyl)-5-amino-4-imidazolecarboxamide <=> 5-Amino-4-imidazolecarboxyamide. 1-(5'-Phosphoribosyl)-5-amino-4-imidazolecarboxamide + Diphosphate <=> 5-Amino-4-imidazolecarboxyamide + 5-Phospho-alpha-D-ribose 1-diphosphate (R04378, EC 2.4.2.7). Catalysed by adenine phosphoribosyltransferase: NsoK4_01255.
Adenine => Hypoxanthine. Adenine + H2O <=> Hypoxanthine + Ammonia (R01244, EC 3.5.4.2). Catalysed by adenine deaminase: NsoK4_08425.
dAMP <=> dADP. ATP + dAMP <=> ADP + dADP (R01547, EC 2.7.4.3). Catalysed by adenylate kinase: NsoK4_06535; adenylate kinase: NsoK4_00605.
AMP <=> Adenine. AMP + Diphosphate <=> Adenine + 5-Phospho-alpha-D-ribose 1-diphosphate (R00190, EC 2.4.2.7). Catalysed by adenine phosphoribosyltransferase: NsoK4_01255.
P1,P4-Bis(5'-adenosyl)tetraphosphate => ATP. P1,P4-Bis(5'-adenosyl)tetraphosphate + H2O <=> ATP + AMP (R00184, EC 3.6.1.17). Catalysed by bis(5'-nucleosidyl)-tetraphosphatase: NsoK4_01170.
ATP => 3',5'-Cyclic AMP. ATP <=> 3',5'-Cyclic AMP + Diphosphate (R00089, EC 4.6.1.1). Catalysed by adenylate cyclase: NsoK4_04115, NsoK4_06110.
ATP => dATP. ATP + Formate <=> dATP + CO2 + H2O (R11634, EC 1.1.98.6). Catalysed by ribonucleoside-triphosphate reductase (formate): NsoK4_00105.
dGTP => dGMP. dGTP + H2O <=> dGMP + Diphosphate (R01855, EC 3.6.1.-). Catalysed by XTP/dITP diphosphohydrolase: rdgB (NsoK4_00630).
N6-Succino-2-amino-2'-deoxyadenylate => dZMP. N6-Succino-2-amino-2'-deoxyadenylate <=> dZMP + Fumarate (R12851, EC 4.3.2.2). Catalysed by adenylosuccinate lyase: purB.
dZDP => dZTP. dZDP + ATP <=> dZTP + ADP (R12853, EC 2.7.4.6). Catalysed by nucleoside-diphosphate kinase: ndk.
GTP => 3',5'-Cyclic GMP. GTP <=> 3',5'-Cyclic GMP + Diphosphate (R00434, EC 4.6.1.1). Catalysed by adenylate cyclase: NsoK4_04115, NsoK4_06110.
GTP => P1,P4-Bis(5'-guanosyl) tetraphosphate. P1,P4-Bis(5'-guanosyl) tetraphosphate + H2O <=> GTP + GMP (R01232, EC 3.6.1.17). Catalysed by bis(5'-nucleosidyl)-tetraphosphatase: NsoK4_01170.
GTP => dGTP. GTP + Formate <=> dGTP + CO2 + H2O (R11633, EC 1.1.98.6). Catalysed by ribonucleoside-triphosphate reductase (formate): NsoK4_00105.
IDP <=> ITP. ATP + IDP <=> ADP + ITP (R00722, EC 2.7.4.6). Catalysed by nucleoside-diphosphate kinase: ndk.
ITP => IMP. ITP + H2O <=> IMP + Diphosphate (R00720, EC 3.6.1.66). Catalysed by XTP/dITP diphosphohydrolase: rdgB.
ADP-ribose => D-Ribose 5-phosphate. ADP-ribose + H2O <=> AMP + D-Ribose 5-phosphate (R01054, EC 3.6.1.13, 3.6.1.-). Catalysed by ADP-ribose diphosphatase: NsoK4_09810.
alpha-D-Ribose 1-phosphate <=> D-Ribose 5-phosphate (R01057, EC 5.4.2.2). Catalysed by phosphomannomutase / phosphoglucomutase: glmM (NsoK4_07800).
P1,P4-Bis(5'-xanthosyl) tetraphosphate => XTP. P1,P4-Bis(5'-xanthosyl) tetraphosphate + H2O <=> XTP + Xanthosine 5'-phosphate (R02805, EC 3.6.1.17). Catalysed by bis(5'-nucleosidyl)-tetraphosphatase: NsoK4_01170.
XTP => Xanthosine 5'-phosphate. XTP + H2O <=> Xanthosine 5'-phosphate + Diphosphate (R02720, EC 3.6.1.66). Catalysed by XTP/dITP diphosphohydrolase: rdgB.
dIDP <=> dITP. ATP + dIDP <=> ADP + dITP (R03530, EC 2.7.4.6). Catalysed by nucleoside-diphosphate kinase: ndk.
dITP => 2'-Deoxyinosine 5'-phosphate. dITP + H2O <=> 2'-Deoxyinosine 5'-phosphate + Diphosphate (R03531, EC 3.6.1.66). Catalysed by XTP/dITP diphosphohydrolase: rdgB.
Sulfate => Adenylyl sulfate. ATP + Sulfate <=> Diphosphate + Adenylyl sulfate (R00529, EC 2.7.7.4). Catalysed by sulfate adenylyltransferase: sat (NsoK4_08950).
Adenylyl sulfate => 3'-Phosphoadenylyl sulfate. ATP + Adenylyl sulfate <=> ADP + 3'-Phosphoadenylyl sulfate (R00509, EC 2.7.1.25). Catalysed by adenylylsulfate kinase: cysC (NsoK4_09080).

Modules complete in this genome
Adenine ribonucleotide biosynthesis, IMP => ADP,ATP (M00049)
PRPP biosynthesis, ribose-5P => PRPP (M00005)
